Organism: Triticum urartu
Source: WheataCyc enzyme list, placed on PMN pathways by enzyme name (computationally predicted pathway/genome database)

Reactions in order:
1. (3S)-2,3-epoxy-2,3-dihydrosqualene => cycloartenol (EC 5.4.99.8)
   enzyme: cycloartenol synthase, encoded by TuG1812G0600001127.01, TuG1812G0600001132.01, TuG1812G0500000079.01, TuG1812G0200004346.01

Genes (4): TuG1812G0600001127.01, TuG1812G0600001132.01, TuG1812G0500000079.01, TuG1812G0200004346.01

This is the pathway cycloartenol biosynthesis

Identifier: PWY-8028
Pathway class: Sterol Biosynthesis; Triterpenoid Biosynthesis
Linked pathways: cycloartenol -> ergosterol biosynthesis II; (3S)-2,3-epoxy-2,3-dihydrosqualene -> epoxysqualene biosynthesis
Evidence in the reference record: experimental
References: PMID 18154734

Summary (from the reference record of this pathway):
Oxidosqualene cyclases (OSCs) are among the most conserved sterol bosynthetic enzymes at the sequence level, and homologues have been detected in all species capable of sterol synthesis. There are two main types of sterols-producing OSCs based on the end product of the cyclization: EC 5.4.99.7, lanosterol synthase, which is found in animals, fungi, choanozoa, trypanosomatids, dinoflagellates, and some bacteria such as Methylococcus capsulatus; and EC 5.4.99.8, cycloartenol synthase, which is found in higher plants, red and green algae, amoebozoa, diatoms, euglenids, heterolobosea and some bacteria such as Stigmatella aurantiaca (see cycloartenol biosynthesis) [PMID 12519197, 24596261]. A rare third type is EC 5.4.99.47, parkeol synthase [PMID 21526825]. The reaction catalyzed by OSCs is remarkably complex [PMID 16754609]. The key steps in the cyclization include: 1. Positioning of squalene 2,3-epoxide in a prefolded configuration within the active site. 2. Protonation of the epoxide group by a catalytic acid. 3. Ring formation, during which cation intermediates are stabilized by cation–π interactions with aromatic residues of the active site, followed by migration of the cation out to C20. 4. Skeletal rearrangement via hydride- and methyl-shifts (largely spontaneous) as the proton migrates back to a region of high π-electron density around the B/C rings. 5. Deprotonation by basic residues to quench the final protosteryl cation; the position of the deprotonation determines the OSC product (lanosterol versus cycloartenol). It has been proposed that the ancestral sterol biosynthesis pathway produced cycloartenol as a final product, and that the evolution of the pathway beyond cycloartenol took place only as a result of the rising concentrations of oxygen in the atmosphere following the onset of photosynthesis [PMID 9383366].
